EMBL GEMs Myroides odoratus DSM 2801: Sulfur metabolism
Organism: Myroides odoratus DSM 2801
3 reactions and 1 gene.
The model file names no subsystems; reactions are grouped by the subsystem or pathway that their identifiers have in BiGG, VMH, KEGG or MetaCyc, so a group may be only a fragment of its pathway.

reaction | equation | compartment | EC | gene rule | PMID
FMNH2 dependent monooxygenase | Reduced FMN + O2 + Taurine → Aminoacetaldehyde + FMN + H+ + H2O + Sulfite | cytosol | - | - | -
Aminoacetaldehyde oxidation | Aminoacetaldehyde + H2O + NAD+ → Glycine + 2 H+ + NADH | cytosol | - | I6I88_RS01235 [WP_002989838_1] | -
Sulfite reductase (ferredoxin dependent) | 8 H+ + Sulfite + 3 Ferredoxin (reduced form 4:2) → 3 H2O + Hydrogen sulfide + 3 Ferredoxin (oxidized form 4:2) | cytosol | - | - | -